Pathway: Propanoate metabolism - Methylobacterium aquaticum
KEGG pathway maqu00640
Organism: Methylobacterium aquaticum (Prokaryotes > Bacteria > Alphaproteobacteria > Methylobacterium)
The steps and any description are KEGG's general ones. This genome's genes are matched to them by orthology.
Class: Metabolism > Carbohydrate metabolism

Propanoyl-CoA metabolism, propanoyl-CoA => succinyl-CoA (module M00741, complete in this genome)
(1) Propanoyl-CoA => (S)-Methylmalonyl-CoA. ATP + Propanoyl-CoA + HCO3- <=> ADP + Orthophosphate + (S)-Methylmalonyl-CoA (R01859, EC 6.4.1.3). Catalysed by propionyl-CoA carboxylase alpha subunit: pccA (Maq22A_c15525); propionyl-CoA carboxylase beta subunit: pccB (Maq22A_1p33770).
(2) (S)-Methylmalonyl-CoA <=> (R)-Methylmalonyl-CoA. (R)-Methylmalonyl-CoA <=> (S)-Methylmalonyl-CoA (R02765, EC 5.1.99.1). Catalysed by methylmalonyl-CoA/ethylmalonyl-CoA epimerase: gloA (Maq22A_c02915).
(3) (R)-Methylmalonyl-CoA <=> Succinyl-CoA (R00833, EC 5.4.99.2). Catalysed by methylmalonyl-CoA mutase: mcmB (Maq22A_c08405), mcmA (Maq22A_c24700).

Further reactions
* Propanoyl-CoA <=> Propenoyl-CoA. Electron-transferring flavoprotein + Propanoyl-CoA <=> Reduced electron-transferring flavoprotein + Propenoyl-CoA (R04432, EC 1.3.8.1). Catalysed by butyryl-CoA dehydrogenase: caiA (Maq22A_1p34045).
* Propenoyl-CoA <=> 3-Hydroxypropionyl-CoA. 3-Hydroxypropionyl-CoA <=> Propenoyl-CoA + H2O (R03045, EC 4.2.1.17). Catalysed by enoyl-CoA hydratase: caiD (Maq22A_c08630); 3-hydroxyacyl-CoA dehydrogenase / enoyl-CoA hydratase / 3-hydroxybutyryl-CoA epimerase: fadB (Maq22A_c09810).
* 3-Oxopropanoate => Acetyl-CoA. 3-Oxopropanoate + CoA + NAD+ <=> Acetyl-CoA + CO2 + NADH + H+ (R00705, EC 1.2.1.18, 1.2.1.27). Catalysed by malonate-semialdehyde dehydrogenase (acetylating) / methylmalonate-semialdehyde dehydrogenase: putA (Maq22A_1p30550), putA (Maq22A_1p37815), putA (Maq22A_c05875).
* 3-Oxopropanoate => Acetyl-CoA. 3-Oxopropanoate + CoA + NADP+ <=> Acetyl-CoA + CO2 + NADPH + H+ (R00706, EC 1.2.1.18). Catalysed by malonate-semialdehyde dehydrogenase (acetylating) / methylmalonate-semialdehyde dehydrogenase: putA.
* (Z)-But-2-ene-1,2,3-tricarboxylate <=> (2S,3R)-3-Hydroxybutane-1,2,3-tricarboxylate. (2S,3R)-3-Hydroxybutane-1,2,3-tricarboxylate <=> (Z)-But-2-ene-1,2,3-tricarboxylate + H2O (R04425, EC 4.2.1.99). Catalysed by aconitate hydratase A / 2-methylisocitrate dehydratase: acnA (Maq22A_c15955).
* Propanoyl-CoA <=> Propionyladenylate. Propionyladenylate + CoA <=> AMP + Propanoyl-CoA (R00926, EC 6.2.1.1, 6.2.1.17). Catalysed by acetyl-CoA synthetase: acs (Maq22A_c02090), acs (Maq22A_c06320), acs (Maq22A_c11685); propionyl-CoA synthetase: acs (Maq22A_c14770).
* Propionyladenylate <=> Propanoate. ATP + Propanoate <=> Diphosphate + Propionyladenylate (R01354, EC 6.2.1.1, 6.2.1.17). Catalysed by acetyl-CoA synthetase: acs; propionyl-CoA synthetase: acs.
* Propanoate <=> Propanoyl-CoA. ATP + Propanoate + CoA <=> ADP + Orthophosphate + Propanoyl-CoA (R00920, EC 6.2.1.13). Catalysed by acetate---CoA ligase (ADP-forming): Maq22A_1p31550, Maq22A_2p41980.
* Thiamin diphosphate + 2-Oxobutanoate => 2-(alpha-Hydroxypropyl)thiamine diphosphate. 2-Oxobutanoate + Thiamin diphosphate <=> 2-(alpha-Hydroxypropyl)thiamine diphosphate + CO2 (R10996, EC 1.2.4.4). Catalysed by 2-oxoisovalerate dehydrogenase E1 component subunit alpha: acoA (Maq22A_c19015); 2-oxoisovalerate dehydrogenase E1 component subunit beta: acoB (Maq22A_c19020).
* 2-(alpha-Hydroxypropyl)thiamine diphosphate + Enzyme N6-(lipoyl)lysine <=> Enzyme N6-(S-propyldihydrolipoyl)lysine + Thiamin diphosphate (R10997, EC 1.2.4.4). Catalysed by 2-oxoisovalerate dehydrogenase E1 component subunit alpha: acoA; 2-oxoisovalerate dehydrogenase E1 component subunit beta: acoB.
* Enzyme N6-(S-propyldihydrolipoyl)lysine => Enzyme N6-(dihydrolipoyl)lysine + Propanoyl-CoA. Propanoyl-CoA + Enzyme N6-(dihydrolipoyl)lysine <=> CoA + Enzyme N6-(S-propyldihydrolipoyl)lysine (R10998, EC 2.3.1.168). Catalysed by 2-oxoisovalerate dehydrogenase E2 component (dihydrolipoyl transacylase): aceF (Maq22A_c19025).
* Enzyme N6-(dihydrolipoyl)lysine => Enzyme N6-(lipoyl)lysine. Enzyme N6-(dihydrolipoyl)lysine + NAD+ <=> Enzyme N6-(lipoyl)lysine + NADH + H+ (R07618, EC 1.8.1.4). Catalysed by dihydrolipoyl dehydrogenase: lpd (Maq22A_c11290), lpd (Maq22A_c13020), lpd (Maq22A_c16975), lpd (Maq22A_c19030), lpd (Maq22A_c21190).
* Propenoyl-CoA => Propanoyl-CoA. Propanoyl-CoA + NADP+ <=> Propenoyl-CoA + NADPH + H+ (R00919, EC 1.3.1.-). Catalysed by acrylyl-CoA reductase (NADPH): qor (Maq22A_c23810).
* 3-Oxopropanoate <=> beta-Alanine. L-Alanine + 3-Oxopropanoate <=> Pyruvate + beta-Alanine (R00907, EC 2.6.1.18). Catalysed by beta-alanine--pyruvate transaminase: bioA (Maq22A_1p30555).
* Acetyl-CoA => Malonyl-CoA. ATP + Acetyl-CoA + HCO3- <=> ADP + Orthophosphate + Malonyl-CoA (R00742, EC 6.4.1.2). Catalysed by acetyl-CoA carboxylase, biotin carboxylase subunit: accC (Maq22A_2p41215), accC (Maq22A_c14860); acetyl-CoA carboxylase carboxyl transferase subunit alpha: accA (Maq22A_c24390); acetyl-CoA carboxylase carboxyl transferase subunit beta: accD (Maq22A_c24995); acetyl-CoA carboxylase biotin carboxyl carrier protein: accB (Maq22A_2p41205), accB (Maq22A_c14865).
* Malonyl-CoA => Acetyl-CoA. Malonyl-CoA <=> Acetyl-CoA + CO2 (R00233, EC 4.1.1.9). Catalysed by malonyl-CoA decarboxylase: dctQ (Maq22A_1p34150).
* (S)-Methylmalonate semialdehyde => Propanoyl-CoA. (S)-Methylmalonate semialdehyde + CoA + NAD+ <=> Propanoyl-CoA + CO2 + NADH + H+ (R00935, EC 1.2.1.27). Catalysed by malonate-semialdehyde dehydrogenase (acetylating) / methylmalonate-semialdehyde dehydrogenase: putA.
* Succinate <=> Succinyl-CoA. ATP + Succinate + CoA <=> ADP + Orthophosphate + Succinyl-CoA (R00405, EC 6.2.1.5). Catalysed by succinyl-CoA synthetase alpha subunit: sucD (Maq22A_c11310); succinyl-CoA synthetase beta subunit: sucC (Maq22A_c11315).

Compounds on the reference map, across all species
Acetyl-CoA; Succinate; Thiamin diphosphate; Malonyl-CoA; Succinyl-CoA; beta-Alanine; Propanoyl-CoA; 2-Oxobutanoate; Glycerone phosphate; Propanoate; (S)-Lactate; 3-Oxopropanoate; (S)-Lactaldehyde; Propanal; Acrylic acid; Methylglyoxal; Propane-1,2-diol; (S)-Methylmalonyl-CoA; Propynoate; Lactoyl-CoA; Propenoyl-CoA; 3-Hydroxypropanoate; (R)-Methylmalonyl-CoA; Methylmalonate; 2-Methylcitrate; beta-Alanyl-CoA; Propanoyl phosphate; (Z)-But-2-ene-1,2,3-tricarboxylate; (2S,3R)-3-Hydroxybutane-1,2,3-tricarboxylate; Hydroxyacetone; 3-Hydroxypropionyl-CoA; Propane-1-ol; Propionyladenylate; 2-Hydroxybutanoic acid; 3-Oxopropionyl-CoA; (S)-Methylmalonate semialdehyde; Enzyme N6-(lipoyl)lysine; Enzyme N6-(dihydrolipoyl)lysine; 2-(alpha-Hydroxypropyl)thiamine diphosphate; Enzyme N6-(S-propyldihydrolipoyl)lysine; 2-Methyl-trans-aconitate

Modules complete in this genome
* Propanoyl-CoA metabolism, propanoyl-CoA => succinyl-CoA (M00741)

Related pathways
* Glycolysis / Gluconeogenesis; Citrate cycle (TCA cycle); Glycine, serine and threonine metabolism; Cysteine and methionine metabolism; Valine, leucine and isoleucine degradation; beta-Alanine metabolism; Pyruvate metabolism; C5-Branched dibasic acid metabolism; Pantothenate and CoA biosynthesis
